Target: Ndp
Organism: Mus musculus (translated from human by orthology)
Identifier: P48744
Protein name: Norrin

Regulation collected from pathway and interaction resources:
- Ar (Androgen receptor) regulates transcription of Ndp [HTRIdb; PMID 20610535]
- Binding partners, no direction known: Ndp [HINT, HPRD; PMID 26158506, 9407136]